Pathway: Exopolysaccharide biosynthesis - Deinococcus wulumuqiensis
KEGG pathway dwu00543
Organism: Deinococcus wulumuqiensis (Prokaryotes > Bacteria > Deinococcota > Deinococcus)
Genes are placed on KEGG's reference pathway by orthology. The organism may not use every step.
Class: Metabolism > Glycan biosynthesis and metabolism

Extracellular polysaccharides or exopolysaccharides (EPS) are diverse macromolecules synthesized by microorganisms and secreted into the surrounding environment. Major parts of biofilms for bacterial communities are formed by exopolysaccharides, such as colonic acid, alginate, Psl polysaccharide, poly-N-acetyl-glucosamine and vibrio polysaccharide. Other examples of EPSs include amylovoran and stewartan in plant-pathogenic bacteria, as well as industrially used xanthan.

Genes
  DVJ83_03225: undecaprenyl/decaprenyl-phosphate alpha-N-acetylglucosaminyl 1-phosphate transferase [K02851; EC 2.7.8.33, 2.7.8.35]
